Oxidative phosphorylation in Nitratireductor mangrovi

Class: Energy metabolism. Proteins placed by automatic annotation (unreviewed entries).

Member: cytochrome-c oxidase (EC 7.1.1.9). Genes: ccoN (FQ775_05505, A0A5B8KWD3), ctaD (FQ775_07465, A0A5B8KWY6), ctaD (FQ775_08990, A0A5B8KXR2)
  4 Fe(II)-[cytochrome c] + O2 + 8 H(+)(in) = 4 Fe(III)-[cytochrome c] + 2 H2O + 4 H(+)(out) [RHEA:11436]
Other members. Genes: ccoP (FQ775_05520, A0A5B8KW89)
